A KEGG organism pathway
Organism: Aquipseudomonas alcaligenes (Prokaryotes > Bacteria > other Gammaproteobacteria > Aquipseudomonas)
Derived from the reference map by orthology, which does not show that the pathway is active here.
Only part of this genome's gene assignments is listed here.

Genes:
A0T30_00640: RNA degradosome polyphosphate kinase [K00937; EC 2.7.4.1]
A0T30_18085: polyribonucleotide nucleotidyltransferase [K00962; EC 2.7.7.8]
A0T30_18005: poly(A) polymerase [K00970; EC 2.7.7.19]
eno (A0T30_07430): phosphopyruvate hydratase [K01689; EC 4.2.1.11]
rho (A0T30_03200): transcription termination factor Rho [K03628]
A0T30_15390: ATP-dependent DNA helicase RecQ [K03654; EC 5.6.2.4]
A0T30_04905: RNA chaperone Hfq [K03666]
A0T30_17460: ATP-dependent RNA helicase RhlB [K03732; EC 5.6.2.7]
dnaK (A0T30_18190): molecular chaperone DnaK [K04043]
groEL (A0T30_17910): molecular chaperone GroEL [K04077; EC 5.6.1.7]
A0T30_13915: RNA helicase [K05592; EC 5.6.2.7]
A0T30_14320: ribonuclease E [K08300; EC 3.1.26.12]
A0T30_03630: DEAD/DEAH box helicase [K11927; EC 5.6.2.7]
A0T30_18525: DEAD/DEAH box helicase [K11927; EC 5.6.2.7]
A0T30_19260: ribonuclease R [K12573; EC 3.1.13.1]
A0T30_11015: polyphosphate kinase 2 [K22468; EC 2.7.4.34]

This pathway is RNA degradation - Aquipseudomonas alcaligenes.
KEGG pathway palc03018
Class: Genetic Information Processing > Folding, sorting and degradation
